A KEGG organism pathway
Organism: Helcococcus ovis (Prokaryotes > Bacteria > other Bacillota > Helcococcus)
Derived from the reference map by orthology, which does not show that the pathway is active here.

[Reaction sequence 1]
1. Pyruvate + Thiamin diphosphate => 2-(alpha-Hydroxyethyl)thiamine diphosphate. Pyruvate + Thiamin diphosphate <=> 2-(alpha-Hydroxyethyl)thiamine diphosphate + CO2 (R00014, EC 1.2.4.1). Catalysed by pyruvate dehydrogenase E1 component subunit alpha: EQF90_007575; pyruvate dehydrogenase E1 component subunit beta: EQF90_007570.
2. 2-(alpha-Hydroxyethyl)thiamine diphosphate + Enzyme N6-(lipoyl)lysine <=> [Dihydrolipoyllysine-residue acetyltransferase] S-acetyldihydrolipoyllysine + Thiamin diphosphate (R03270, EC 1.2.4.1). Catalysed by pyruvate dehydrogenase E1 component subunit alpha: EQF90_007575; pyruvate dehydrogenase E1 component subunit beta: EQF90_007570.
3. [Dihydrolipoyllysine-residue acetyltransferase] S-acetyldihydrolipoyllysine => Acetyl-CoA + Enzyme N6-(dihydrolipoyl)lysine. Acetyl-CoA + Enzyme N6-(dihydrolipoyl)lysine <=> CoA + [Dihydrolipoyllysine-residue acetyltransferase] S-acetyldihydrolipoyllysine (R02569, EC 2.3.1.12). Catalysed by pyruvate dehydrogenase E2 component (dihydrolipoyllysine-residue acetyltransferase): EQF90_007565.
* Alternative to steps 1-3: Pyruvate => Acetyl-CoA. Pyruvate + CoA + NAD+ <=> Acetyl-CoA + CO2 + NADH + H+ (R00209, EC 1.2.1.104). Catalysed by pyruvate dehydrogenase E1 component subunit alpha: EQF90_007575; pyruvate dehydrogenase E1 component subunit beta: EQF90_007570; dihydrolipoyl dehydrogenase: lpdA (EQF90_007560); pyruvate dehydrogenase E2 component (dihydrolipoyllysine-residue acetyltransferase): EQF90_007565.
4. Enzyme N6-(dihydrolipoyl)lysine <=> Enzyme N6-(lipoyl)lysine. Enzyme N6-(dihydrolipoyl)lysine + NAD+ <=> Enzyme N6-(lipoyl)lysine + NADH + H+ (R07618, EC 1.8.1.4). Catalysed by dihydrolipoyl dehydrogenase: lpdA.

[Further reactions]
* Dihydrolipoylprotein <=> Lipoylprotein. Dihydrolipoylprotein + NAD+ <=> Lipoylprotein + NADH + H+ (R03815, EC 1.8.1.4). Catalysed by dihydrolipoyl dehydrogenase: lpdA.
* (R)-Lipoate => Lipoyl-AMP. ATP + (R)-Lipoate <=> Diphosphate + Lipoyl-AMP (R07770, EC 6.3.1.20). Catalysed by lipoate---protein ligase: EQF90_007555.
* Octanoic acid => [Lipoyl-carrier protein E2]-N6-octanoyl-L-lysine. ATP + Octanoic acid + Lipoyl-carrier protein E2 <=> [Lipoyl-carrier protein E2]-N6-octanoyl-L-lysine + AMP + Diphosphate (R12429, EC 6.3.1.20). Catalysed by lipoate---protein ligase: EQF90_007555.
* (R)-Lipoate => Lipoylprotein. ATP + (R)-Lipoate + Glycine cleavage system H <=> Lipoylprotein + AMP + Diphosphate (R12433, EC 6.3.1.20). Catalysed by lipoate---protein ligase: EQF90_007555.
* Dihydrolipoate => Dihydrolipoyl-AMP. ATP + Dihydrolipoate <=> Dihydrolipoyl-AMP + Diphosphate (R12434). Catalysed by lipoate---protein ligase: EQF90_007555.
* (R)-Lipoate => Enzyme N6-(lipoyl)lysine. ATP + (R)-Lipoate + Lipoyl-carrier protein E2 <=> Enzyme N6-(lipoyl)lysine + AMP + Diphosphate (R12449, EC 6.3.1.20). Catalysed by lipoate---protein ligase: EQF90_007555.

The pathway described above: Lipoic acid metabolism - Helcococcus ovis
KEGG pathway hov00785
Class: Metabolism > Metabolism of cofactors and vitamins

[Modules complete in this genome]
* Pyruvate oxidation, pyruvate => acetyl-CoA (M00307)
